Fatty acid beta-oxidation in Ditibartonella choladocola

Class: Lipid metabolism. Proteins placed by automatic annotation (unreviewed entries).

Member: 3-hydroxyacyl-CoA dehydrogenase (EC 1.1.1.35). Genes: BBC0122_004570 (A0A1U9MF81)
  a (3S)-3-hydroxyacyl-CoA + NAD(+) = a 3-oxoacyl-CoA + NADH + H(+) [RHEA:22432]
